Organism: Colletotrichum trifolii. Proteins placed by automatic annotation (unreviewed entries).

Sub-pathway: N(2)-acetyl-L-ornithine from L-glutamate
Step 1 of 4: amino-acid N-acetyltransferase (EC 2.3.1.1); glutamate N-acetyltransferase (EC 2.3.1.35). Genes: CTRI78_v011507 (A0A4R8Q9L3), CTRI78_v000989 (A0A4R8RXB6)
  L-glutamate + acetyl-CoA = N-acetyl-L-glutamate + CoA + H(+) [RHEA:24292]
  N(2)-acetyl-L-ornithine + L-glutamate = N-acetyl-L-glutamate + L-ornithine [RHEA:15349]
Step 2 of 4: acetylglutamate kinase (EC 2.7.2.8). Genes: CTRI78_v000447 (A0A4R8RW48)
  N-acetyl-L-glutamate + ATP = N-acetyl-L-glutamyl 5-phosphate + ADP [RHEA:14629]

Not placed at a step:
Other members. Genes: CTRI78_v002718 (A0A4R8RTY6), ARG1 (CTRI78_v003729, A0A4V3HWR0)

Pathway: L-arginine biosynthesis (amino-acid biosynthesis) in Colletotrichum trifolii.
